EMBL GEMs Neisseria zoodegmatis DSM 21643: Glycerophospholipid metabolism
Organism: Neisseria zoodegmatis DSM 21643
150 reactions and 18 genes.
The model file names no subsystems; reactions are grouped by the subsystem or pathway that their identifiers have in BiGG, VMH, KEGG or MetaCyc, so a group may be only a fragment of its pathway.

- Dodecanoyl-ACP (n-C12:0ACP) + H+ + Phosphate -> Acyl carrier protein + Dodecanoly-phosphate (n-C12:0) in the cytosol. Acyl-(acyl carrier protein):phosphate acyltransferase (C12:0), encoded by WP_085363989.1 or (WP_054599558.1 and WP_085363989.1).
- Dodecanoly-phosphate (n-C12:0) + Glycerol 3-phosphate -> 1-dodecanoyl-sn-glycerol 3-phosphate + H+ + Phosphate in the cytosol. Acyl-phosphate:glycerol-3-phosphate acyltransferase (C12:0), encoded by WP_085363643.1.
- 1-dodecanoyl-sn-glycerol 3-phosphate + Dodecanoyl-ACP (n-C12:0ACP) -> Acyl carrier protein + 1,2-didodecanoyl-sn-glycerol 3-phosphate in the cytosol. 1-tetradecanoyl-sn-glycerol 3-phosphate O-acyltransferase (n-C12:0) (EC 2.3.1.51), encoded by WP_085364378.1.
- CTP + H+ + 1,2-didodecanoyl-sn-glycerol 3-phosphate -> CDP-1,2-didodecanoylglycerol + Diphosphate in the cytosol. CDP-diacylglycerol synthetase (n-C12:0) (EC 2.7.7.41), encoded by WP_085363492.1 or WP_085363715.1.
- CDP-1,2-didodecanoylglycerol + Glycerol 3-phosphate -> CMP + H+ + Phosphatidylglycerophosphate (didodecanoyl, n-C12:0) in the cytosol. Phosphatidylglycerol synthase (n-C12:0) (EC 2.7.8.5), encoded by WP_085364088.1.
- H2O + Phosphatidylglycerophosphate (didodecanoyl, n-C12:0) -> Phosphatidylglycerol (didodecanoyl, n-C12:0) + Phosphate in the cytosol. Phosphatidylglycerol phosphate phosphatase (n-C14:0) (EC 3.1.3.27), encoded by WP_085363423.1.
- CDP-1,2-didodecanoylglycerol + L-Serine -> CMP + H+ + Phosphatidylserine (didodecanoyl, n-C12:0) in the cytosol. Phosphatidylserine syntase (n-C12:0) (EC 2.7.8.8), encoded by WP_085363613.1.
- H+ + Phosphatidylserine (didodecanoyl, n-C12:0) -> CO2 + Phosphatidylethanolamine (didodecanoyl, n-C12:0) in the cytosol. Phosphatidylserine decarboxylase (n-C12:0) (EC 4.1.1.65), encoded by WP_085359659.1.
- H+ + Myristoyl-ACP (n-C14:0ACP) + Phosphate -> Acyl carrier protein + Tetradecanoyl-phosphate (n-C14:0) in the cytosol. Acyl-(acyl carrier protein):phosphate acyltransferase (C14:0), encoded by WP_085363989.1 or (WP_054599558.1 and WP_085363989.1).
- Glycerol 3-phosphate + Tetradecanoyl-phosphate (n-C14:0) -> 1-tetradecanoyl-sn-glycerol 3-phosphate + H+ + Phosphate in the cytosol. Acyl-phosphate:glycerol-3-phosphate acyltransferase (C14:0), encoded by WP_085363643.1.
- 1-tetradecanoyl-sn-glycerol 3-phosphate + Myristoyl-ACP (n-C14:0ACP) -> Acyl carrier protein + 1,2-ditetradecanoyl-sn-glycerol 3-phosphate in the cytosol. 1-tetradecanoyl-sn-glycerol 3-phosphate O-acyltransferase (n-C14:0) (EC 2.3.1.51), encoded by WP_085364378.1.
- CTP + H+ + 1,2-ditetradecanoyl-sn-glycerol 3-phosphate -> CDP-1,2-ditetradecanoylglycerol + Diphosphate in the cytosol. CDP-diacylglycerol synthetase (n-C14:0) (EC 2.7.7.41), encoded by WP_085363492.1.
- CDP-1,2-ditetradecanoylglycerol + Glycerol 3-phosphate -> CMP + H+ + Phosphatidylglycerophosphate (ditetradecanoyl, n-C14:0) in the cytosol. Phosphatidylglycerol synthase (n-C14:0), encoded by WP_085364088.1.
- H2O + 1,2-ditetradecanoyl-sn-glycerol 3-phosphate -> 1,2-Diacyl-sn-glycerol (ditetradecanoyl, n-C14:0) + Phosphate in the cytosol. Phosphatidate phosphatase (n-C14:0), no gene assigned.
- 1,2-Diacyl-sn-glycerol (ditetradecanoyl, n-C14:0) + ATP -> ADP + H+ + 1,2-ditetradecanoyl-sn-glycerol 3-phosphate in the cytosol. Diacylglycerol kinase (n-C14:0), encoded by WP_085363859.1.
- H+ + Phosphate + Cis-tetradec-7-enoyl-[acyl-carrier protein] (n-C14:1) -> Acyl carrier protein + Tetradecanoyl-phosphate (n-C14:1) in the cytosol. Acyl-(acyl carrier protein):phosphate acyltransferase (C14:1), encoded by WP_085363989.1 or (WP_054599558.1 and WP_085363989.1).
- Glycerol 3-phosphate + Tetradecanoyl-phosphate (n-C14:1) -> 1-tetradec-7-enoyl-sn-glycerol 3-phosphate + H+ + Phosphate in the cytosol. Acyl-phosphate:glycerol-3-phosphate acyltransferase (C14:1), encoded by WP_085363643.1.
- 1-tetradec-7-enoyl-sn-glycerol 3-phosphate + Cis-tetradec-7-enoyl-[acyl-carrier protein] (n-C14:1) -> Acyl carrier protein + 1,2-ditetradec-7-enoyl-sn-glycerol 3-phosphate in the cytosol. 1-tetradec-7-enoyl-sn-glycerol 3-phosphate O-acyltransferase (n-C14:1) (EC 2.3.1.51), encoded by WP_085364378.1.
- CTP + H+ + 1,2-ditetradec-7-enoyl-sn-glycerol 3-phosphate -> CDP-1,2-ditetradec-7-enoylglycerol + Diphosphate in the cytosol. CDP-diacylglycerol synthetase (n-C14:1) (EC 2.7.7.41), encoded by WP_085363492.1.
- CDP-1,2-ditetradec-7-enoylglycerol + Glycerol 3-phosphate -> CMP + H+ + Phosphatidylglycerophosphate (ditetradec-7-enoyl, n-C14:1) in the cytosol. Phosphatidylglycerol synthase (n-C14:1), encoded by WP_085364088.1.
- H2O + 1,2-ditetradec-7-enoyl-sn-glycerol 3-phosphate -> 1,2-Diacyl-sn-glycerol (ditetradec-7-enoyl, n-C14:1) + Phosphate in the cytosol. Phosphatidate phosphatase (n-C14:1), no gene assigned.
- 1,2-Diacyl-sn-glycerol (ditetradec-7-enoyl, n-C14:1) + ATP -> ADP + H+ + 1,2-ditetradec-7-enoyl-sn-glycerol 3-phosphate in the cytosol. Diacylglycerol kinase (n-C14:1), encoded by WP_085363859.1.
- H+ + Palmitoyl-ACP (n-C16:0ACP) + Phosphate -> Acyl carrier protein + Hexadecanoyl-phosphate (n-C16:0) in the cytosol. Acyl-(acyl carrier protein):phosphate acyltransferase (C16:0), encoded by WP_085363989.1 or (WP_054599558.1 and WP_085363989.1).
- Glycerol 3-phosphate + Hexadecanoyl-phosphate (n-C16:0) -> 1-hexadecanoyl-sn-glycerol 3-phosphate + H+ + Phosphate in the cytosol. Acyl-phosphate:glycerol-3-phosphate acyltransferase (C16:0), encoded by WP_085363643.1.
- 1-hexadecanoyl-sn-glycerol 3-phosphate + Palmitoyl-ACP (n-C16:0ACP) -> Acyl carrier protein + 1,2-dihexadecanoyl-sn-glycerol 3-phosphate in the cytosol. 1-hexadecanoyl-sn-glycerol 3-phosphate O-acyltransferase (n-C16:0) (EC 2.3.1.51), encoded by WP_085364378.1.
- CTP + H+ + 1,2-dihexadecanoyl-sn-glycerol 3-phosphate -> CDP-1,2-dihexadecanoylglycerol + Diphosphate in the cytosol. CDP-diacylglycerol synthetase (n-C16:0) (EC 2.7.7.41), encoded by WP_085363492.1 or WP_085363715.1.
- CDP-1,2-dihexadecanoylglycerol + Myo-Inositol -> CMP + H+ + Phosphatidyl 1D myo inositol in the cytosol. CDPPT160, no gene assigned.
- CDP-1,2-dihexadecanoylglycerol + Glycerol 3-phosphate -> CMP + H+ + Phosphatidylglycerophosphate (dihexadecanoyl, n-C16:0) in the cytosol. Phosphatidylglycerol synthase (n-C16:0) (EC 2.7.8.5), encoded by WP_085364088.1.
- H2O + Phosphatidylglycerophosphate (dihexadecanoyl, n-C16:0) -> Phosphatidylglycerol (dihexadecanoyl, n-C16:0) + Phosphate in the cytosol. Phosphatidylglycerol phosphate phosphatase (n-C16:0) (EC 3.1.3.27), encoded by WP_085363423.1.
- CDP-1,2-dihexadecanoylglycerol + L-Serine -> CMP + H+ + Phosphatidylserine (dihexadecanoyl, n-C16:0) in the cytosol. Phosphatidylserine syntase (n-C16:0) (EC 2.7.8.8), encoded by WP_085363613.1.
- H+ + Phosphatidylserine (dihexadecanoyl, n-C16:0) -> CO2 + Phosphatidylethanolamine (dihexadecanoyl, n-C16:0) in the cytosol. Phosphatidylserine decarboxylase (n-C16:0) (EC 4.1.1.65), encoded by WP_085359659.1.
- H+ + Cis-hexadec-9-enoyl-[acyl-carrier protein] (n-C16:1) + Phosphate -> Acyl carrier protein + Hexadecanoyl-phosphate (n-C16:1) in the cytosol. Acyl-(acyl carrier protein):phosphate acyltransferase (C16:1), encoded by WP_085363989.1 or (WP_054599558.1 and WP_085363989.1).
- Glycerol 3-phosphate + Hexadecanoyl-phosphate (n-C16:1) -> 1-hexadec-9-enoyl-sn-glycerol 3-phosphate + H+ + Phosphate in the cytosol. Acyl-phosphate:glycerol-3-phosphate acyltransferase (C16:1), encoded by WP_085363643.1.
- 1-hexadec-9-enoyl-sn-glycerol 3-phosphate + Cis-hexadec-9-enoyl-[acyl-carrier protein] (n-C16:1) -> Acyl carrier protein + 1,2-dihexadec-9-enoyl-sn-glycerol 3-phosphate in the cytosol. 1-hexadec-7-enoyl-sn-glycerol 3-phosphate O-acyltransferase (n-C16:1) (EC 2.3.1.51), encoded by WP_085364378.1.
- CTP + H+ + 1,2-dihexadec-9-enoyl-sn-glycerol 3-phosphate -> CDP-1,2-dihexadec-9-enoylglycerol + Diphosphate in the cytosol. CDP-diacylglycerol synthetase (n-C16:1) (EC 2.7.7.41), encoded by WP_085363492.1 or WP_085363715.1.
- CDP-1,2-dihexadec-9-enoylglycerol + Glycerol 3-phosphate -> CMP + H+ + Phosphatidylglycerophosphate (dihexadec-9-enoyl, n-C16:1) in the cytosol. Phosphatidylglycerol synthase (n-C16:1) (EC 2.7.8.5), encoded by WP_085364088.1.
- H2O + Phosphatidylglycerophosphate (dihexadec-9-enoyl, n-C16:1) -> Phosphatidylglycerol (dihexadec-9-enoyl, n-C16:1) + Phosphate in the cytosol. Phosphatidylglycerol phosphate phosphatase (n-C16:1) (EC 3.1.3.27), encoded by WP_085363423.1.
- CDP-1,2-dihexadec-9-enoylglycerol + L-Serine -> CMP + H+ + Phosphatidylserine (dihexadec-9-enoyl, n-C16:1) in the cytosol. Phosphatidylserine syntase (n-C16:1) (EC 2.7.8.8), encoded by WP_085363613.1.
- H+ + Phosphatidylserine (dihexadec-9-enoyl, n-C16:1) -> CO2 + Phosphatidylethanolamine (dihexadec-9enoyl, n-C16:1) in the cytosol. Phosphatidylserine decarboxylase (n-C16:1) (EC 4.1.1.65), encoded by WP_085359659.1.
- H2O + 1,2-dihexadec-9-enoyl-sn-glycerol 3-phosphate -> 1,2-Diacyl-sn-glycerol (dihexadec-9-enoyl, n-C16:1) + Phosphate in the cytosol. Phosphatidate phosphatase (n-C16:1), no gene assigned.
- 1,2-Diacyl-sn-glycerol (dihexadec-9-enoyl, n-C16:1) + ATP -> ADP + H+ + 1,2-dihexadec-9-enoyl-sn-glycerol 3-phosphate in the cytosol. Diacylglycerol kinase (n-C16:1), encoded by WP_085363859.1.
- H+ + Octadecanoyl-ACP (n-C18:0ACP) + Phosphate -> Acyl carrier protein + Octadecanoyl-phosphate (n-C18:0) in the cytosol. Acyl-(acyl carrier protein):phosphate acyltransferase (C18:0), encoded by WP_085363989.1 or (WP_054599558.1 and WP_085363989.1).
- Glycerol 3-phosphate + Octadecanoyl-phosphate (n-C18:0) -> 1-octadecanoyl-sn-glycerol 3-phosphate + H+ + Phosphate in the cytosol. Acyl-phosphate:glycerol-3-phosphate acyltransferase (C18:0), encoded by WP_085363643.1.
- 1-octadecanoyl-sn-glycerol 3-phosphate + Octadecanoyl-ACP (n-C18:0ACP) -> Acyl carrier protein + 1,2-dioctadecanoyl-sn-glycerol 3-phosphate in the cytosol. 1-octadecanoyl-sn-glycerol 3-phosphate O-acyltransferase (n-C18:0) (EC 2.3.1.51), encoded by WP_085364378.1.
- CTP + H+ + 1,2-dioctadecanoyl-sn-glycerol 3-phosphate -> CDP-1,2-dioctadecanoylglycerol + Diphosphate in the cytosol. CDP-diacylglycerol synthetase (n-C18:0) (EC 2.7.7.41), encoded by WP_085363492.1 or WP_085363715.1.
- CDP-1,2-dioctadecanoylglycerol + Glycerol 3-phosphate -> CMP + H+ + Phosphatidylglycerophosphate (dioctadecanoyl, n-C18:0) in the cytosol. Phosphatidylglycerol synthase (n-C18:0) (EC 2.7.8.5), encoded by WP_085364088.1.
- H2O + Phosphatidylglycerophosphate (dioctadecanoyl, n-C18:0) -> Phosphatidylglycerol (dioctadecanoyl, n-C18:0) + Phosphate in the cytosol. Phosphatidylglycerol phosphate phosphatase (n-C18:0) (EC 3.1.3.27), encoded by WP_085363423.1.
- CDP-1,2-dioctadecanoylglycerol + L-Serine -> CMP + H+ + Phosphatidylserine (dioctadecanoyl, n-C18:0) in the cytosol. Phosphatidylserine syntase (n-C18:0) (EC 2.7.8.8), encoded by WP_085363613.1.
- H+ + Phosphatidylserine (dioctadecanoyl, n-C18:0) -> CO2 + Phosphatidylethanolamine (dioctadecanoyl, n-C18:0) in the cytosol. Phosphatidylserine decarboxylase (n-C18:0) (EC 4.1.1.65), encoded by WP_085359659.1.
- H2O + 1,2-dioctadecanoyl-sn-glycerol 3-phosphate -> 1,2-Diacyl-sn-glycerol (dioctadecanoyl, n-C18:0) + Phosphate in the cytosol. Phosphatidate phosphatase (n-C18:0), no gene assigned.
- 1,2-Diacyl-sn-glycerol (dioctadecanoyl, n-C18:0) + ATP -> ADP + H+ + 1,2-dioctadecanoyl-sn-glycerol 3-phosphate in the cytosol. Diacylglycerol kinase (n-C18:0), encoded by WP_085363859.1.
- H+ + Cis-octadec-11-enoyl-[acyl-carrier protein] (n-C18:1) + Phosphate -> Acyl carrier protein + Octadecanoyl-phosphate (n-C18:1) in the cytosol. Acyl-(acyl carrier protein):phosphate acyltransferase (C18:1), encoded by WP_085363989.1 or (WP_054599558.1 and WP_085363989.1).
- Glycerol 3-phosphate + Octadecanoyl-phosphate (n-C18:1) -> 1-octadec-11-enoyl-sn-glycerol 3-phosphate + H+ + Phosphate in the cytosol. Acyl-phosphate:glycerol-3-phosphate acyltransferase (C18:1), encoded by WP_085363643.1.
- 1-octadec-11-enoyl-sn-glycerol 3-phosphate + Cis-octadec-11-enoyl-[acyl-carrier protein] (n-C18:1) -> Acyl carrier protein + 1,2-dioctadec-11-enoyl-sn-glycerol 3-phosphate in the cytosol. 1-octadec-7-enoyl-sn-glycerol 3-phosphate O-acyltransferase (n-C18:1) (EC 2.3.1.51), encoded by WP_085364378.1.
- CTP + H+ + 1,2-dioctadec-11-enoyl-sn-glycerol 3-phosphate -> CDP-1,2-dioctadec-11-enoylglycerol + Diphosphate in the cytosol. CDP-diacylglycerol synthetase (n-C18:1) (EC 2.7.7.41), encoded by WP_085363492.1 or WP_085363715.1.
- CDP-1,2-dioctadec-11-enoylglycerol + Glycerol 3-phosphate -> CMP + H+ + Phosphatidylglycerophosphate (dioctadec-11-enoyl, n-C18:1) in the cytosol. Phosphatidylglycerol synthase (n-C18:1) (EC 2.7.8.5), encoded by WP_085364088.1.
- H2O + Phosphatidylglycerophosphate (dioctadec-11-enoyl, n-C18:1) -> Phosphatidylglycerol (dioctadec-11-enoyl, n-C18:1) + Phosphate in the cytosol. Phosphatidylglycerol phosphate phosphatase (n-C18:1) (EC 3.1.3.27), encoded by WP_085363423.1.
- CDP-1,2-dioctadec-11-enoylglycerol + L-Serine -> CMP + H+ + Phosphatidylserine (dioctadec-11-enoyl, n-C18:1) in the cytosol. Phosphatidylserine syntase (n-C18:1) (EC 2.7.8.8), encoded by WP_085363613.1.
- H+ + Phosphatidylserine (dioctadec-11-enoyl, n-C18:1) -> CO2 + Phosphatidylethanolamine (dioctadec-11-enoyl, n-C18:1) in the cytosol. Phosphatidylserine decarboxylase (n-C18:1) (EC 4.1.1.65), encoded by WP_085359659.1.
- H2O + 1,2-dioctadec-11-enoyl-sn-glycerol 3-phosphate -> 1,2-Diacyl-sn-glycerol (dioctadec-11-enoyl, n-C18:1) + Phosphate in the cytosol. Phosphatidate phosphatase (n-C18:1), no gene assigned.
- 1,2-Diacyl-sn-glycerol (dioctadec-11-enoyl, n-C18:1) + ATP -> ADP + H+ + 1,2-dioctadec-11-enoyl-sn-glycerol 3-phosphate in the cytosol. Diacylglycerol kinase (n-C18:1), encoded by WP_085363859.1.
- 1,2-Diacyl-sn-glycerol (didodecanoyl, n-C12:0) + ATP -> ADP + H+ + 1,2-didodecanoyl-sn-glycerol 3-phosphate in the cytosol. Diacylglycerol kinase (n-C12:0), encoded by WP_085363859.1.
- 1,2-Diacyl-sn-glycerol (dihexadecanoyl, n-C16:0) + ATP -> ADP + H+ + 1,2-dihexadecanoyl-sn-glycerol 3-phosphate in the cytosol. Diacylglycerol kinase (n-C16:0) (EC 2.7.1.107), encoded by WP_085363859.1.
- 2-dodecanoyl-sn-glycerol 3-phosphate + H2O -> Dodecanoate (n-C12:0) + Glycerol 3-phosphate + 2 H+ in the cytosol. Lysophospholipase L2 (2-acylglycerophosphotidate, n-C12:0) (EC 3.1.1.5), encoded by WP_085363535.1.
- 2-Acyl-sn-glycero-3-phosphoethanolamine (n-C12:0) + ATP + Dodecanoate (n-C12:0) -> AMP + Phosphatidylethanolamine (didodecanoyl, n-C12:0) + Diphosphate in the cytosol. 2-acyl-glycerophospho-ethanolamine acyltransferase (n-C12:0), encoded by WP_085364390.1.
- 2-Acyl-sn-glycero-3-phosphoglycerol (n-C12:0) + ATP + Dodecanoate (n-C12:0) -> AMP + Phosphatidylglycerol (didodecanoyl, n-C12:0) + Diphosphate in the cytosol. 2-acyl-glycerophospho-glycerol acyltransferase (n-C12:0), encoded by WP_085364390.1.
- Dodecanoyl-ACP (n-C12:0ACP) + Glycerol 3-phosphate -> 1-dodecanoyl-sn-glycerol 3-phosphate + Acyl carrier protein in the cytosol. Glycerol-3-phosphate acyltransferase (C12:0) (EC 2.3.1.15), encoded by WP_085363989.1.
- Glycerol 3-phosphate + Myristoyl-ACP (n-C14:0ACP) -> 1-tetradecanoyl-sn-glycerol 3-phosphate + Acyl carrier protein in the cytosol. Glycerol-3-phosphate acyltransferase (C14:0) (EC 2.3.1.15), encoded by WP_085363989.1.
- Glycerol 3-phosphate + Palmitoyl-ACP (n-C16:0ACP) -> 1-hexadecanoyl-sn-glycerol 3-phosphate + Acyl carrier protein in the cytosol. Glycerol-3-phosphate acyltransferase (C16:0) (EC 2.3.1.15), encoded by WP_085363989.1.
- Glycerol 3-phosphate + Cis-hexadec-9-enoyl-[acyl-carrier protein] (n-C16:1) -> 1-hexadec-9-enoyl-sn-glycerol 3-phosphate + Acyl carrier protein in the cytosol. Glycerol-3-phosphate acyltransferase (C16:1) (EC 2.3.1.15), encoded by WP_085363989.1.
- Glycerol 3-phosphate + Octadecanoyl-ACP (n-C18:0ACP) -> 1-octadecanoyl-sn-glycerol 3-phosphate + Acyl carrier protein in the cytosol. Glycerol-3-phosphate acyltransferase (C18:0) (EC 2.3.1.15), encoded by WP_085363989.1.
- Glycerol 3-phosphate + Cis-octadec-11-enoyl-[acyl-carrier protein] (n-C18:1) -> 1-octadec-11-enoyl-sn-glycerol 3-phosphate + Acyl carrier protein in the cytosol. Glycerol-3-phosphate acyltransferase (C18:1) (EC 2.3.1.15), encoded by WP_085363989.1.
- Glycerol 3-phosphate + NAD+ <-> Dihydroxyacetone phosphate + H+ + NADH in the cytosol. Glycerol-3-phosphate dehydrogenase (NAD) (EC 1.1.1.94), encoded by WP_085363430.1.
- Dihydroxyacetone phosphate + H+ + NADPH -> Glycerol 3-phosphate + NADP+ in the cytosol. Glycerol-3-phosphate dehydrogenase (NADP) (EC 1.1.1.94), encoded by WP_085363430.1.
- Glycerol 3-phosphate + Menaquinone 7 -> Dihydroxyacetone phosphate + Menaquinol 7 in the cytosol. Glycerol 3 phosphate dehydrogenase  menaquinone 7, encoded by WP_085364162.1.
- 2-tetradecanoyl-sn-glycerol 3-phosphate + H2O -> Glycerol 3-phosphate + 2 H+ + Tetradecanoate (n-C14:0) in the cytosol. Lysophospholipase L2 (2-acylglycerophosphotidate, n-C14:0) (EC 3.1.1.5), encoded by WP_085363535.1.
- 2-Acyl-sn-glycero-3-phosphoethanolamine (n-C14:0) + ATP + Tetradecanoate (n-C14:0) -> AMP + Phosphatidylethanolamine (ditetradecanoyl, n-C14:0) + Diphosphate in the cytosol. 2-acyl-glycerophospho-ethanolamine acyltransferase (n-C14:0), encoded by WP_085364390.1.
- 2-Acyl-sn-glycero-3-phosphoglycerol (n-C14:0) + ATP + Tetradecanoate (n-C14:0) -> AMP + Phosphatidylglycerol (ditetradecanoyl, n-C14:0) + Diphosphate in the cytosol. 2-acyl-glycerophospho-glycerol acyltransferase (n-C14:0), encoded by WP_085364390.1.
- 2-tetradec-7-enoyl-sn-glycerol 3-phosphate + H2O -> Glycerol 3-phosphate + 2 H+ + Tetradecenoate (n-C14:1) in the cytosol. Lysophospholipase L2 (2-acylglycerophosphotidate, n-C14:1) (EC 3.1.1.5), encoded by WP_085363535.1.
- 2-Acyl-sn-glycero-3-phosphoethanolamine (n-C14:1) + ATP + Tetradecenoate (n-C14:1) -> AMP + Phosphatidylethanolamine (ditetradec-7-enoyl, n-C14:1) + Diphosphate in the cytosol. 2-acyl-glycerophospho-ethanolamine acyltransferase (n-C14:1), encoded by WP_085364390.1.
- 2-Acyl-sn-glycero-3-phosphoglycerol (n-C14:1) + ATP + Tetradecenoate (n-C14:1) -> AMP + Phosphatidylglycerol (ditetradec-7-enoyl, n-C14:1) + Diphosphate in the cytosol. 2-acyl-glycerophospho-glycerol acyltransferase (n-C14:1), encoded by WP_085364390.1.
- 2-hexadecanoyl-sn-glycerol 3-phosphate + H2O -> Glycerol 3-phosphate + 2 H+ + Hexadecanoate (n-C16:0) in the cytosol. Lysophospholipase L2 (2-acylglycerophosphotidate, n-C16:0) (EC 3.1.1.5), encoded by WP_085363535.1.
- 2-Acyl-sn-glycero-3-phosphoethanolamine (n-C16:0) + ATP + Hexadecanoate (n-C16:0) -> AMP + Phosphatidylethanolamine (dihexadecanoyl, n-C16:0) + Diphosphate in the cytosol. 2-acyl-glycerophospho-ethanolamine acyltransferase (n-C16:0) (EC 2.3.1.40), encoded by WP_085364390.1.
- 2-Acyl-sn-glycero-3-phosphoglycerol (n-C16:0) + ATP + Hexadecanoate (n-C16:0) -> AMP + Phosphatidylglycerol (dihexadecanoyl, n-C16:0) + Diphosphate in the cytosol. 2-acyl-glycerophospho-glycerol acyltransferase (n-C16:0), encoded by WP_085364390.1.
- 2-hexadec-9-enoyl-sn-glycerol 3-phosphate + H2O -> Glycerol 3-phosphate + 2 H+ + Hexadecenoate (n-C16:1) in the cytosol. Lysophospholipase L2 (2-acylglycerophosphotidate, n-C16:1), encoded by WP_085363535.1.
- 2-Acyl-sn-glycero-3-phosphoethanolamine (n-C16:1) + ATP + Hexadecenoate (n-C16:1) -> AMP + Phosphatidylethanolamine (dihexadec-9enoyl, n-C16:1) + Diphosphate in the cytosol. 2-acyl-glycerophospho-ethanolamine acyltransferase (n-C16:1), encoded by WP_085364390.1.
- 2-Acyl-sn-glycero-3-phosphoglycerol (n-C16:1) + ATP + Hexadecenoate (n-C16:1) -> AMP + Phosphatidylglycerol (dihexadec-9-enoyl, n-C16:1) + Diphosphate in the cytosol. 2-acyl-glycerophospho-glycerol acyltransferase (n-C16:1), encoded by WP_085364390.1.
- 2-octadecanoyl-sn-glycerol 3-phosphate + H2O -> Glycerol 3-phosphate + 2 H+ + Octadecanoate (n-C18:0) in the cytosol. Lysophospholipase L2 (2-acylglycerophosphotidate, n-C18:0) (EC 3.1.1.5), encoded by WP_085363535.1.
- 2-Acyl-sn-glycero-3-phosphoethanolamine (n-C18:0) + ATP + Octadecanoate (n-C18:0) -> AMP + Phosphatidylethanolamine (dioctadecanoyl, n-C18:0) + Diphosphate in the cytosol. 2-acyl-glycerophospho-ethanolamine acyltransferase (n-C18:0) (EC 2.3.1.40), encoded by WP_085364390.1.
- 2-Acyl-sn-glycero-3-phosphoglycerol (n-C18:0) + ATP + Octadecanoate (n-C18:0) -> AMP + Phosphatidylglycerol (dioctadecanoyl, n-C18:0) + Diphosphate in the cytosol. 2-acyl-glycerophospho-glycerol acyltransferase (n-C18:0), encoded by WP_085364390.1.
- 2-octadec-11-enoyl-sn-glycerol 3-phosphate + H2O -> Glycerol 3-phosphate + 2 H+ + Octadecenoate (n-C18:1) in the cytosol. Lysophospholipase L2 (2-acylglycerophosphotidate, n-C18:1), encoded by WP_085363535.1.
- 2-Acyl-sn-glycero-3-phosphoethanolamine (n-C18:1) + ATP + Octadecenoate (n-C18:1) -> AMP + Phosphatidylethanolamine (dioctadec-11-enoyl, n-C18:1) + Diphosphate in the cytosol. 2-acyl-glycerophospho-ethanolamine acyltransferase (n-C18:1), encoded by WP_085364390.1.
- 2-Acyl-sn-glycero-3-phosphoglycerol (n-C18:1) + ATP + Octadecenoate (n-C18:1) -> AMP + Phosphatidylglycerol (dioctadec-11-enoyl, n-C18:1) + Diphosphate in the cytosol. 2-acyl-glycerophospho-glycerol acyltransferase (n-C18:1), encoded by WP_085364390.1.
- 2-Acyl-sn-glycero-3-phosphoethanolamine (n-C12:0) + H2O -> Dodecanoate (n-C12:0) + Sn-Glycero-3-phosphoethanolamine + H+ in the cytosol. Lysophospholipase L2 (2-acylglycerophosphoethanolamine, n-C12:0), encoded by WP_085363535.1.
- Sn-Glycero-3-phosphoethanolamine + H2O -> Ethanolamine + Glycerol 3-phosphate + H+ in the cytosol. Glycerophosphodiester phosphodiesterase (Glycerophosphoethanolamine) (EC 3.1.4.46), no gene assigned.
- 2-Acyl-sn-glycero-3-phosphoethanolamine (n-C16:0) + H2O -> Sn-Glycero-3-phosphoethanolamine + H+ + Hexadecanoate (n-C16:0) in the cytosol. Lysophospholipase L2 (2-acylglycerophosphoethanolamine, n-C16:0) (EC 3.1.1.5), encoded by WP_085363535.1.
- 2-Acyl-sn-glycero-3-phosphoethanolamine (n-C16:1) + H2O -> Sn-Glycero-3-phosphoethanolamine + H+ + Hexadecenoate (n-C16:1) in the cytosol. Lysophospholipase L2 (2-acylglycerophosphoethanolamine, n-C16:1), encoded by WP_085363535.1.
- 2-Acyl-sn-glycero-3-phosphoethanolamine (n-C18:0) + H2O -> Sn-Glycero-3-phosphoethanolamine + H+ + Octadecanoate (n-C18:0) in the cytosol. Lysophospholipase L2 (2-acylglycerophosphoethanolamine, n-C18:0) (EC 3.1.1.5), encoded by WP_085363535.1.
- 2-Acyl-sn-glycero-3-phosphoethanolamine (n-C18:1) + H2O -> Sn-Glycero-3-phosphoethanolamine + H+ + Octadecenoate (n-C18:1) in the cytosol. Lysophospholipase L2 (2-acylglycerophosphoethanolamine, n-C18:1), encoded by WP_085363535.1.
- 2-Acyl-sn-glycero-3-phosphoglycerol (n-C12:0) + H2O -> Dodecanoate (n-C12:0) + Glycerophosphoglycerol + H+ in the cytosol. Lysophospholipase L2 (2-acylglycerophosphoglycerol, n-C12:0), encoded by WP_085363535.1.
- Glycerophosphoglycerol + H2O -> Glycerol + Glycerol 3-phosphate + H+ in the cytosol. Glycerophosphodiester phosphodiesterase (Glycerophosphoglycerol) (EC 3.1.4.46), no gene assigned.
- 2-Acyl-sn-glycero-3-phosphoglycerol (n-C14:0) + H2O -> Glycerophosphoglycerol + H+ + Tetradecanoate (n-C14:0) in the cytosol. Lysophospholipase L2 (2-acylglycerophosphoglycerol, n-C14:0), encoded by WP_085363535.1.
- 2-Acyl-sn-glycero-3-phosphoglycerol (n-C14:1) + H2O -> Glycerophosphoglycerol + H+ + Tetradecenoate (n-C14:1) in the cytosol. Lysophospholipase L2 (2-acylglycerophosphoglycerol, n-C14:1), encoded by WP_085363535.1.
- 2-Acyl-sn-glycero-3-phosphoglycerol (n-C16:0) + H2O -> Glycerophosphoglycerol + H+ + Hexadecanoate (n-C16:0) in the cytosol. Lysophospholipase L2 (2-acylglycerophosphoglycerol, n-C16:0), encoded by WP_085363535.1.
- 2-Acyl-sn-glycero-3-phosphoglycerol (n-C16:1) + H2O -> Glycerophosphoglycerol + H+ + Hexadecenoate (n-C16:1) in the cytosol. Lysophospholipase L2 (2-acylglycerophosphoglycerol, n-C16:1), encoded by WP_085363535.1.
- 2-Acyl-sn-glycero-3-phosphoglycerol (n-C18:0) + H2O -> Glycerophosphoglycerol + H+ + Octadecanoate (n-C18:0) in the cytosol. Lysophospholipase L2 (2-acylglycerophosphoglycerol, n-C18:0), encoded by WP_085363535.1.
- 2-Acyl-sn-glycero-3-phosphoglycerol (n-C18:1) + H2O -> Glycerophosphoglycerol + H+ + Octadecenoate (n-C18:1) in the cytosol. Lysophospholipase L2 (2-acylglycerophosphoglycerol, n-C18:1), encoded by WP_085363535.1.
- H2O + Phosphatidylglycerophosphate (didodecanoyl, n-C12:0) -> Phosphatidylglycerol (didodecanoyl, n-C12:0) + Phosphate in the periplasm. Phosphatidylglycerol phosphate phosphatase (periplasm, n-C14:0) (EC 3.1.3.27), encoded by WP_085363423.1.
- 2 Phosphatidylglycerol (didodecanoyl, n-C12:0) <-> Cardiolipin (tetradodecanoyl, n-C12:0) + Glycerol in the periplasm. Cardiolipin synthase (periplasmic, n-C12:0), encoded by WP_085363052.1 or WP_085363236.1.
- Cardiolipin (tetradodecanoyl, n-C12:0) + H2O -> H+ + 1,2-didodecanoyl-sn-glycerol 3-phosphate + Phosphatidylglycerol (didodecanoyl, n-C12:0) in the periplasm. Cardiolipin hydrolase (periplasm, n-C12:0), no gene assigned.
- H2O + 1,2-didodecanoyl-sn-glycerol 3-phosphate -> 1,2-Diacyl-sn-glycerol (didodecanoyl, n-C12:0) + Phosphate in the periplasm. Phosphatidate phosphatase (periplasmic, n-C12:0), no gene assigned.
- H2O + 1,2-didodecanoyl-sn-glycerol 3-phosphate -> 2-dodecanoyl-sn-glycerol 3-phosphate + Dodecanoate (n-C12:0) in the periplasm. Phospholipase A1 (phosphatidate, n-C12:0) (periplasm) (EC 3.1.1.32), encoded by WP_085364119.1.
- H2O + Phosphatidylglycerol (didodecanoyl, n-C12:0) -> 2-Acyl-sn-glycero-3-phosphoglycerol (n-C12:0) + Dodecanoate (n-C12:0) + H+ in the periplasm. Phospholipase A1 (phosphatidylglycerol, n-C12:0) (periplasm), encoded by WP_085364119.1.
- 2 Phosphatidylglycerol (ditetradecanoyl, n-C14:0) <-> Cardiolipin (tetratetradecanoyl, n-C14:0) + Glycerol in the periplasm. Cardiolipin synthase (periplasmic, n-C14:0), encoded by WP_085363052.1 or WP_085363236.1.
- Cardiolipin (tetratetradecanoyl, n-C14:0) + H2O -> H+ + 1,2-ditetradecanoyl-sn-glycerol 3-phosphate + Phosphatidylglycerol (ditetradecanoyl, n-C14:0) in the periplasm. Cardiolipin hydrolase (periplasm, n-C14:0), no gene assigned.
- H2O + 1,2-ditetradecanoyl-sn-glycerol 3-phosphate -> 2-tetradecanoyl-sn-glycerol 3-phosphate + Tetradecanoate (n-C14:0) in the periplasm. Phospholipase A1 (phosphatidate, n-C14:0) (periplasm) (EC 3.1.1.32), encoded by WP_085364119.1.
- H2O + Phosphatidylglycerol (ditetradecanoyl, n-C14:0) -> 2-Acyl-sn-glycero-3-phosphoglycerol (n-C14:0) + H+ + Tetradecanoate (n-C14:0) in the periplasm. Phospholipase A1 (phosphatidylglycerol, n-C14:0) (periplasm), encoded by WP_085364119.1.
- 2 Phosphatidylglycerol (ditetradec-7-enoyl, n-C14:1) <-> Cardiolipin (tetratetradec-7-enoyl, n-C14:1) + Glycerol in the periplasm. Cardiolipin synthase (periplasmic, n-C14:1), encoded by WP_085363052.1 or WP_085363236.1.
- Cardiolipin (tetratetradec-7-enoyl, n-C14:1) + H2O -> H+ + 1,2-ditetradec-7-enoyl-sn-glycerol 3-phosphate + Phosphatidylglycerol (ditetradec-7-enoyl, n-C14:1) in the periplasm. Cardiolipin hydrolase (periplasm, n-C14:1), no gene assigned.
- H2O + 1,2-ditetradec-7-enoyl-sn-glycerol 3-phosphate -> 2-tetradec-7-enoyl-sn-glycerol 3-phosphate + Tetradecenoate (n-C14:1) in the periplasm. Phospholipase A1 (phosphatidate, n-C14:1) (periplasm) (EC 3.1.1.32), encoded by WP_085364119.1.
- H2O + Phosphatidylglycerol (ditetradec-7-enoyl, n-C14:1) -> 2-Acyl-sn-glycero-3-phosphoglycerol (n-C14:1) + H+ + Tetradecenoate (n-C14:1) in the periplasm. Phospholipase A1 (phosphatidylglycerol, n-C14:1) (periplasm), encoded by WP_085364119.1.
- 2 Phosphatidylglycerol (dihexadecanoyl, n-C16:0) <-> Cardiolipin (tetrahexadecanoyl, n-C16:0) + Glycerol in the periplasm. Cardiolipin synthase (periplasmic, n-C16:0), encoded by WP_085363052.1 or WP_085363236.1.
- Cardiolipin (tetrahexadecanoyl, n-C16:0) + H2O -> H+ + 1,2-dihexadecanoyl-sn-glycerol 3-phosphate + Phosphatidylglycerol (dihexadecanoyl, n-C16:0) in the periplasm. Cardiolipin hydrolase (periplasm, n-C16:0), no gene assigned.
- H2O + 1,2-dihexadecanoyl-sn-glycerol 3-phosphate -> 2-hexadecanoyl-sn-glycerol 3-phosphate + Hexadecanoate (n-C16:0) in the periplasm. Phospholipase A1 (phosphatidate, n-C16:0) (periplasm) (EC 3.1.1.32), encoded by WP_085364119.1.
- H2O + Phosphatidylglycerol (dihexadecanoyl, n-C16:0) -> 2-Acyl-sn-glycero-3-phosphoglycerol (n-C16:0) + H+ + Hexadecanoate (n-C16:0) in the periplasm. Phospholipase A1 (phosphatidylglycerol, n-C16:0) (periplasm), encoded by WP_085364119.1.
- 2 Phosphatidylglycerol (dihexadec-9-enoyl, n-C16:1) <-> Cardiolipin (tetrahexadec-9-enoyl, n-C16:1) + Glycerol in the periplasm. Cardiolipin synthase (periplasmic, n-C16:1), encoded by WP_085363052.1 or WP_085363236.1.
- Cardiolipin (tetrahexadec-9-enoyl, n-C16:1) + H2O -> H+ + 1,2-dihexadec-9-enoyl-sn-glycerol 3-phosphate + Phosphatidylglycerol (dihexadec-9-enoyl, n-C16:1) in the periplasm. Cardiolipin hydrolase (periplasm, n-C16:1), no gene assigned.
- H2O + 1,2-dihexadec-9-enoyl-sn-glycerol 3-phosphate -> 2-hexadec-9-enoyl-sn-glycerol 3-phosphate + Hexadecenoate (n-C16:1) in the periplasm. Phospholipase A1 (phosphatidate, n-C16:1) (periplasm), encoded by WP_085364119.1.
- H2O + Phosphatidylglycerol (dihexadec-9-enoyl, n-C16:1) -> 2-Acyl-sn-glycero-3-phosphoglycerol (n-C16:1) + H+ + Hexadecenoate (n-C16:1) in the periplasm. Phospholipase A1 (phosphatidylglycerol, n-C16:1) (periplasm), encoded by WP_085364119.1.
- 2 Phosphatidylglycerol (dioctadecanoyl, n-C18:0) <-> Cardiolipin (tetraoctadecanoyl, n-C18:0) + Glycerol in the periplasm. Cardiolipin synthase (periplasmic, n-C18:0), encoded by WP_085363052.1 or WP_085363236.1.
- Cardiolipin (tetraoctadecanoyl, n-C18:0) + H2O -> H+ + 1,2-dioctadecanoyl-sn-glycerol 3-phosphate + Phosphatidylglycerol (dioctadecanoyl, n-C18:0) in the periplasm. Cardiolipin hydrolase (periplasm, n-C18:0), no gene assigned.
- H2O + 1,2-dioctadecanoyl-sn-glycerol 3-phosphate -> 2-octadecanoyl-sn-glycerol 3-phosphate + Octadecanoate (n-C18:0) in the periplasm. Phospholipase A1 (phosphatidate, n-C18:0) (periplasm) (EC 3.1.1.32), encoded by WP_085364119.1.
- H2O + Phosphatidylglycerol (dioctadecanoyl, n-C18:0) -> 2-Acyl-sn-glycero-3-phosphoglycerol (n-C18:0) + H+ + Octadecanoate (n-C18:0) in the periplasm. Phospholipase A1 (phosphatidylglycerol, n-C18:0) (periplasm), encoded by WP_085364119.1.
- 2 Phosphatidylglycerol (dioctadec-11-enoyl, n-C18:1) <-> Cardiolipin (tetraoctadec-11-enoyl, n-C18:1) + Glycerol in the periplasm. Cardiolipin synthase (periplasmic, n-C18:1), encoded by WP_085363052.1 or WP_085363236.1.
- Cardiolipin (tetraoctadec-11-enoyl, n-C18:1) + H2O -> H+ + 1,2-dioctadec-11-enoyl-sn-glycerol 3-phosphate + Phosphatidylglycerol (dioctadec-11-enoyl, n-C18:1) in the periplasm. Cardiolipin hydrolase (periplasm, n-C18:1), no gene assigned.
- H2O + 1,2-dioctadec-11-enoyl-sn-glycerol 3-phosphate -> 2-octadec-11-enoyl-sn-glycerol 3-phosphate + Octadecenoate (n-C18:1) in the periplasm. Phospholipase A1 (phosphatidate, n-C18:1) (periplasm), encoded by WP_085364119.1.
- H2O + Phosphatidylglycerol (dioctadec-11-enoyl, n-C18:1) -> 2-Acyl-sn-glycero-3-phosphoglycerol (n-C18:1) + H+ + Octadecenoate (n-C18:1) in the periplasm. Phospholipase A1 (phosphatidylglycerol, n-C18:1) (periplasm), encoded by WP_085364119.1.
- H2O + Phosphatidylglycerophosphate (ditetradecanoyl, n-C14:0) -> Phosphatidylglycerol (ditetradecanoyl, n-C14:0) + Phosphate in the periplasm. Phosphatidylglycerol phosphate phosphatase (periplasm, n-C14:0), no gene assigned.
- H2O + Phosphatidylglycerophosphate (ditetradec-7-enoyl, n-C14:1) -> Phosphatidylglycerol (ditetradec-7-enoyl, n-C14:1) + Phosphate in the periplasm. Phosphatidylglycerol phosphate phosphatase (periplasm, n-C14:1), no gene assigned.
- H2O + Phosphatidylglycerophosphate (dihexadecanoyl, n-C16:0) -> Phosphatidylglycerol (dihexadecanoyl, n-C16:0) + Phosphate in the periplasm. Phosphatidylglycerol phosphate phosphatase (periplasm, n-C16:0) (EC 3.1.3.27), encoded by WP_085363423.1.
- H2O + Phosphatidylglycerophosphate (dihexadec-9-enoyl, n-C16:1) -> Phosphatidylglycerol (dihexadec-9-enoyl, n-C16:1) + Phosphate in the periplasm. Phosphatidylglycerol phosphate phosphatase (periplasm, n-C16:1) (EC 3.1.3.27), encoded by WP_085363423.1.
- H2O + Phosphatidylglycerophosphate (dioctadecanoyl, n-C18:0) -> Phosphatidylglycerol (dioctadecanoyl, n-C18:0) + Phosphate in the periplasm. Phosphatidylglycerol phosphate phosphatase (periplasm, n-C18:0) (EC 3.1.3.27), encoded by WP_085363423.1.
- H2O + Phosphatidylglycerophosphate (dioctadec-11-enoyl, n-C18:1) -> Phosphatidylglycerol (dioctadec-11-enoyl, n-C18:1) + Phosphate in the periplasm. Phosphatidylglycerol phosphate phosphatase (periplasm, n-C18:1) (EC 3.1.3.27), encoded by WP_085363423.1.
- H2O + Phosphatidylethanolamine (didodecanoyl, n-C12:0) -> 2-Acyl-sn-glycero-3-phosphoethanolamine (n-C12:0) + Dodecanoate (n-C12:0) + H+ in the periplasm. Phospholipase A1 (phosphatidylethanolamine, n-C12:0) (periplasm), encoded by WP_085364119.1.
- H2O + Phosphatidylethanolamine (ditetradecanoyl, n-C14:0) -> 2-Acyl-sn-glycero-3-phosphoethanolamine (n-C14:0) + H+ + Tetradecanoate (n-C14:0) in the periplasm. Phospholipase A1 (phosphatidylethanolamine, n-C14:0) (periplasm), encoded by WP_085364119.1.
- H2O + Phosphatidylethanolamine (ditetradec-7-enoyl, n-C14:1) -> 2-Acyl-sn-glycero-3-phosphoethanolamine (n-C14:1) + H+ + Tetradecenoate (n-C14:1) in the periplasm. Phospholipase A1 (phosphatidylethanolamine, n-C14:1) (periplasm), encoded by WP_085364119.1.
- H2O + Phosphatidylethanolamine (dihexadecanoyl, n-C16:0) -> 2-Acyl-sn-glycero-3-phosphoethanolamine (n-C16:0) + H+ + Hexadecanoate (n-C16:0) in the periplasm. Phospholipase A1 (phosphatidylethanolamine, n-C16:0) (periplasm) (EC 3.1.1.32), encoded by WP_085364119.1.
- H2O + Phosphatidylethanolamine (dihexadec-9enoyl, n-C16:1) -> 2-Acyl-sn-glycero-3-phosphoethanolamine (n-C16:1) + H+ + Hexadecenoate (n-C16:1) in the periplasm. Phospholipase A1 (phosphatidylethanolamine, n-C16:1) (periplasm), encoded by WP_085364119.1.
- H2O + Phosphatidylethanolamine (dioctadecanoyl, n-C18:0) -> 2-Acyl-sn-glycero-3-phosphoethanolamine (n-C18:0) + H+ + Octadecanoate (n-C18:0) in the periplasm. Phospholipase A1 (phosphatidylethanolamine, n-C18:0) (periplasm) (EC 3.1.1.32), encoded by WP_085364119.1.
- H2O + Phosphatidylethanolamine (dioctadec-11-enoyl, n-C18:1) -> 2-Acyl-sn-glycero-3-phosphoethanolamine (n-C18:1) + H+ + Octadecenoate (n-C18:1) in the periplasm. Phospholipase A1 (phosphatidylethanolamine, n-C18:1) (periplasm), encoded by WP_085364119.1.